Organism: Rotaria socialis. Proteins placed by automatic annotation (unreviewed entries).

Sub-pathway: isopentenyl diphosphate from 1-deoxy-D-xylulose 5-phosphate
Step 4 of 6: 2-C-methyl-D-erythritol 2,4-cyclodiphosphate synthase (EC 4.6.1.12). Genes: UJA718_LOCUS9986 (A0A820F9V9)
  4-CDP-2-C-methyl-D-erythritol 2-phosphate = 2-C-methyl-D-erythritol 2,4-cyclic diphosphate + CMP [RHEA:23864]

Pathway: isopentenyl diphosphate biosynthesis via DXP pathway (isoprenoid biosynthesis) in Rotaria socialis.
